RNA degradation - Proteiniclasticum sp. QWL-01
KEGG pathway proq03018
Organism: Proteiniclasticum sp. QWL-01 (Prokaryotes > Bacteria > Clostridia > Proteiniclasticum)
The steps and any description are KEGG's general ones. This genome's genes are matched to them by orthology.
Only part of this genome's gene assignments is listed here.
Class: Genetic Information Processing > Folding, sorting and degradation

The correct processing, quality control and turnover of cellular RNA molecules are critical to many aspects in the expression of genetic information. In eukaryotes, two major pathways of mRNA decay exist and both pathways are initiated by poly(A) shortening of the mRNA. In the 5' to 3' pathway, this is followed by decapping which then permits the 5' to 3' exonucleolytic degradation of transcripts. In the 3' to 5' pathway, the exosome, a large multisubunit complex, plays a key role. The exosome exists in archaeal cells, too. In bacteria, endoribonuclease E, a key enzyme involved in RNA decay and processing, organizes a protein complex called degradosome. RNase E or R interacts with the phosphate-dependent exoribonuclease polynucleotide phosphorylase, DEAD-box helicases, and additional factors in the RNA-degrading complex.

[Genes]
- pfkA (P6M73_04055): 6-phosphofructokinase [K00850; EC 2.7.1.11]
- eno (P6M73_05640): phosphopyruvate hydratase [K01689; EC 4.2.1.11]
- rho (P6M73_06365): transcription termination factor Rho [K03628]
- hfq (P6M73_08985): host factor-I protein [K03666]
- dnaK (P6M73_06620): molecular chaperone DnaK [K04043]
- groL (P6M73_13610): chaperonin GroEL [K04077; EC 5.6.1.7]
- P6M73_01120: DEAD/DEAH box helicase [K05592; EC 5.6.2.7]
- rnr (P6M73_05670): ribonuclease R [K12573; EC 3.1.13.1]
- rny (P6M73_09315): ribonucrease Y [K18682; EC 3.1.-.-]
